Bordetella parapertussis NCTC10522

Carbohydrate-active enzymes of this genome, by CAZy family (locus or protein name [GenBank protein]).
Taxonomy ID: 519
Lineage: cellular organisms; Bacteria; Pseudomonadati; Pseudomonadota; Betaproteobacteria; Burkholderiales; Alcaligenaceae; Bordetella
Glycoside Hydrolases (GH) in 20 proteins; GlycosylTransferases (GT) in 38 proteins; Carbohydrate Esterases (CE) in 3 proteins; Carbohydrate-Binding Modules (CBM) in 7 proteins

GH3
  NCTC10522_01893 (NagZ) [VTR31944.1]
GH13
  NCTC10522_03073 (Glgx_2) (fragment) [VTR38882.1]
  NCTC10522_03074 (TreZ) (fragment) [VTR38889.1]
  NCTC10522_03068 (Glge2) [VTR38854.1]
  NCTC10522_03069 (TreS) [VTR38860.1]
GH23
  NCTC10522_03368 (Slt_1) [VTR40787.1]
  NCTC10522_04348 (Slt_2) [VTR46537.1]
GH23+CBM50+CBM50
  NCTC10522_00575 (MltD) [VTR26092.1]
GH31
  NCTC10522_00695 (YicI) [VTR26490.1]
GH73
  NCTC10522_01603 (FlgJ) [VTR30292.1]
GH77
  NCTC10522_03075 (MalQ) [VTR38896.1]
GH102
  NCTC10522_00255 (MltA) [VTR24800.1]
GH103
  NCTC10522_01322 (Mltb_2) [VTR28994.1]
  NCTC10522_01265 (Mltb_1) [VTR28769.1]
GHnc
  NCTC10522_02548 [VTR35818.1]
  NCTC10522_00370 [VTR25269.1]
  NCTC10522_01674 (YceG) [VTR30697.1]
GT1
  NCTC10522_04059 [VTR44676.1]
GT2
  NCTC10522_00588 (YfdH) [VTR26120.1]
  NCTC10522_03143 (HyaD) [VTR39353.1]
  NCTC10522_02462 (PgaC) [VTR35331.1]
  NCTC10522_01832 [VTR31620.1]
  NCTC10522_00833 (KfoC) [VTR27025.1]
GT4
  NCTC10522_00180 (Msha_1) [VTR24473.1]
  NCTC10522_04356 (MgtA) [VTR46594.1]
  NCTC10522_03139 (Pimb_1) [VTR39325.1]
  NCTC10522_03744 (MfpsA) [VTR42931.1]
  NCTC10522_04400 [VTR46899.1]
  NCTC10522_01836 (RfaG) [VTR31647.1]
  NCTC10522_03740 (Glga_2) [VTR42907.1]
  NCTC10522_03741 (Msha_2) [VTR42913.1]
  NCTC10522_04403 (Pimb_3) [VTR46920.1]
  NCTC10522_01830 (CotsA) [VTR31606.1]
  NCTC10522_04407 [VTR46946.1]
  NCTC10522_04335 (Pimb_2) [VTR46455.1]
  NCTC10522_04416 [VTR47003.1]
  NCTC10522_03742 (TagE) [VTR42919.1]
  NCTC10522_04465 (Pimb_4) [VTR47301.1]
  NCTC10522_01833 [VTR31627.1]
GT5
  NCTC10522_03067 (Glga_1) [VTR38848.1]
GT9
  NCTC10522_04395 (RfaC) [VTR46864.1]
  NCTC10522_01839 (RfaF) [VTR31667.1]
GT19
  NCTC10522_01653 (LpxB) [VTR30576.1]
GT28
  NCTC10522_00669 (MurG) [VTR26369.1]
GT30
  NCTC10522_04394 (WaaA) [VTR46855.1]
GT51
  NCTC10522_04483 (Mrca_2) [VTR47425.1]
  NCTC10522_02738 (Pbpd_2) [VTR36811.1]
  NCTC10522_01751 (Mrca_1) [VTR31107.1]
  NCTC10522_00484 (Pbpd_1) [VTR25748.1]
GT104
  NCTC10522_02544 [VTR35794.1]
GT107+GT107
  NCTC10522_03134 (fragment) [VTR39289.1]
GT119
  NCTC10522_00668 (FtsW) [VTR26364.1]
  NCTC10522_00358 (MrdB) [VTR25225.1]
GT121
  NCTC10522_00958 (RfaL) [VTR27438.1]
GTnc
  NCTC10522_00957 [VTR27434.1]
CE4
  NCTC10522_03857 [VTR43572.1]
CE4+GH153
  NCTC10522_02463 (PgaB) [VTR35336.1]
CE11
  NCTC10522_00675 (LpxC) [VTR26394.1]
CBM48+GH13
  NCTC10522_03071 (GlgB) [VTR38870.1]
  NCTC10522_03072 (Glgx_1) (fragment) [VTR38876.1]
CBM50
  NCTC10522_04535 [VTR47766.1]
  NCTC10522_03449 (Nlpd_2) [VTR41191.1]
  NCTC10522_04041 (YgaU) [VTR44580.1]
  NCTC10522_03233 (Nlpd_1) [VTR39929.1]